OR5I1
Organism: Homo sapiens
Evidence: text mining, prediction, high-throughput screens or automatic expansion of pathway diagrams; not curated as such by hand
Identifier: Q13606
Protein name: Olfactory receptor 5I1

Text-mined or predicted regulation:
1. Transcription factors without a cited paper, each regulates transcription of OR5I1: CTCF [PAZAR, DoRothEA confidence D]

Intercellular roles and location: cell surface, extracellular, plasma membrane, plasma membrane transmembrane, receptor, transmembrane